MapMan bin: Cell cycle organisation > mitosis and meiosis > sister chromatid separation > cohesin loading > SCC2-SCC4 adherin complex
Species: Daucus carota
Database: MapMan bin assignment (PLAZA 5.0)
Identifier: 13.3.4.2.1
Parent bin: Cell cycle organisation > mitosis and meiosis > sister chromatid separation > cohesin loading
Child terms with annotated genes: Cell cycle organisation > mitosis and meiosis > sister chromatid separation > cohesin loading > SCC2-SCC4 adherin complex > adherin (SCC2) (2); Cell cycle organisation > mitosis and meiosis > sister chromatid separation > cohesin loading > SCC2-SCC4 adherin complex > adherin (SCC4) (1)

Cell cycle organisation > mitosis and meiosis > sister chromatid separation > cohesin loading > SCC2-SCC4 adherin complex > adherin (SCC2) (2):
- DCAR_025422
- DCAR_026524

Cell cycle organisation > mitosis and meiosis > sister chromatid separation > cohesin loading > SCC2-SCC4 adherin complex > adherin (SCC4) (1):
DCAR_012719
